# Protein biosynthesis > translation initiation > Pre-Initiation Complex (PIC) module > eIF3 mRNA-to-PIC binding complex > component eIF3f

Organism: Salvia bowleyana
Source: MapMan bin assignment (PLAZA 5.0)

Genes assigned to this bin (1):
- SalBow6G1306

Identifier: 17.4.1.3.6
Parent bin: Protein biosynthesis > translation initiation > Pre-Initiation Complex (PIC) module > eIF3 mRNA-to-PIC binding complex
